# PH01003790G0150 targets

Organism: Phyllostachys heterocycla
Source: PlantRegMap
Method: promoter scan with the factor's binding motif, no further support

Genes with the motif in their promoter (588):
PH01000000G0410, PH01000000G0670, PH01000003G0430, PH01000003G4260, PH01000004G1630, PH01000004G1720, PH01000005G2010, PH01000005G2110, PH01000005G2870, PH01000007G2860, PH01000007G3150, PH01000010G1080, PH01000010G2550, PH01000011G1270, PH01000011G1730, PH01000012G1640, PH01000015G2160, PH01000016G0280, PH01000016G0730, PH01000016G1150, PH01000018G1710, PH01000018G2720, PH01000019G1260, PH01000025G2190, PH01000026G0980,
PH01000027G0830, PH01000029G2370, PH01000029G2380, PH01000029G2540, PH01000030G0550, PH01000032G0410, PH01000032G2610, PH01000040G1100, PH01000041G2190, PH01000042G0410, PH01000042G0720, PH01000045G1220, PH01000047G0130, PH01000049G0030, PH01000052G0040, PH01000055G1190, PH01000056G0170, PH01000058G1140, PH01000058G1430, PH01000058G2000, PH01000059G1620, PH01000061G1390, PH01000062G0240, PH01000062G1290, PH01000063G1300,
PH01000064G0530, PH01000064G1250, PH01000064G1590, PH01000066G0960, PH01000068G1680, PH01000068G1710, PH01000068G1750, PH01000069G0340, PH01000069G0780, PH01000070G1160, PH01000072G0430, PH01000079G1200, PH01000081G1590, PH01000092G1500, PH01000093G0180, PH01000094G0530, PH01000098G0120, PH01000098G1450, PH01000101G0430, PH01000105G0910, PH01000109G0980, PH01000114G0050, PH01000114G0940, PH01000114G1470, PH01000115G1120,
PH01000117G1260, PH01000122G1240, PH01000132G0430, PH01000133G0200, PH01000133G0910, PH01000133G1330, PH01000134G0600, PH01000137G0030, PH01000138G0030, PH01000143G1580, PH01000144G0970, PH01000144G1370, PH01000145G0030, PH01000145G0040, PH01000145G1140, PH01000145G1450, PH01000154G0110, PH01000159G0760, PH01000162G1410, PH01000163G0640, PH01000164G0220, PH01000168G0040, PH01000168G0920, PH01000170G1200, PH01000175G0730,
PH01000177G1350, PH01000183G0480, PH01000185G0540, PH01000185G1010, PH01000186G0040, PH01000191G1200, PH01000193G0900, PH01000196G0610, PH01000198G0370, PH01000200G1170, PH01000201G0740, PH01000204G0740, PH01000206G1330, PH01000211G0240, PH01000211G0640, PH01000213G0210, PH01000215G0700, PH01000216G0660, PH01000216G0800, PH01000218G0100, PH01000224G0170, PH01000227G0690, PH01000228G1040, PH01000230G0190, PH01000232G0100,
PH01000234G0920, PH01000237G1020, PH01000240G0050, PH01000240G0060, PH01000240G0440, PH01000240G1190, PH01000242G0910, PH01000246G0240, PH01000246G1150, PH01000258G0900, PH01000262G1180, PH01000271G1010, PH01000277G0400, PH01000280G0260, PH01000280G0910, PH01000283G0010, PH01000284G0800, PH01000287G0920, PH01000288G0570, PH01000289G0410, PH01000291G0890, PH01000292G0060, PH01000295G0370, PH01000295G1260, PH01000299G0810,
PH01000300G0250, PH01000309G0690, PH01000312G0990, PH01000314G0470, PH01000315G0170, PH01000316G0060, PH01000319G0220, PH01000320G0640, PH01000321G0960, PH01000322G0220, PH01000328G0570, PH01000329G0850, PH01000336G1150, PH01000341G0880, PH01000346G0780, PH01000347G0730, PH01000352G0170, PH01000352G0720, PH01000355G0780, PH01000359G0930, PH01000360G0570, PH01000363G0870, PH01000367G0290, PH01000369G0580, PH01000369G0730,
PH01000370G0290, PH01000370G0330, PH01000370G0460, PH01000370G0930, PH01000372G0290, PH01000384G0030, PH01000385G0300, PH01000386G1010, PH01000397G0450, PH01000397G0740, PH01000404G0050, PH01000409G0780, PH01000410G1060, PH01000424G0360, PH01000424G0580, PH01000426G0650, PH01000429G0070, PH01000432G0670, PH01000433G0930, PH01000436G0630, PH01000436G0660, PH01000438G0330, PH01000440G1020, PH01000454G0450, PH01000457G0200,
PH01000464G0860, PH01000465G0480, PH01000468G0560, PH01000472G0230, PH01000474G0210, PH01000489G0200, PH01000490G0320, PH01000492G0610, PH01000493G0880, PH01000495G0210, PH01000495G0780, PH01000501G0350, PH01000503G0700, PH01000507G0150, PH01000527G0500, PH01000533G0200, PH01000540G0640, PH01000553G0030, PH01000553G0250, PH01000553G0300, PH01000560G0630, PH01000560G0740, PH01000584G0340, PH01000595G0160, PH01000601G0370,
PH01000612G0240, PH01000615G0220, PH01000616G0330, PH01000617G0160, PH01000618G0520, PH01000622G0660, PH01000630G0360, PH01000630G0440, PH01000631G0540, PH01000632G0570, PH01000633G0730, PH01000640G0670, PH01000643G0470, PH01000645G0210, PH01000649G0690, PH01000650G0450, PH01000666G0480, PH01000670G0270, PH01000674G0530, PH01000679G0350, PH01000680G0680, PH01000684G0710, PH01000687G0720, PH01000697G0780, PH01000701G0030,
PH01000706G0760, PH01000708G0620, PH01000708G0760, PH01000712G0320, PH01000723G0440, PH01000724G0040, PH01000724G0090, PH01000725G0050, PH01000725G0260, PH01000728G0010, PH01000729G0280, PH01000733G0670, PH01000743G0100, PH01000750G0190, PH01000750G0660, PH01000755G0060, PH01000766G0130, PH01000771G0560, PH01000773G0410, PH01000774G0650, PH01000778G0350, PH01000780G0690, PH01000786G0430, PH01000795G0110, PH01000797G0240,
PH01000803G0040, PH01000810G0590, PH01000810G0850, PH01000811G0380, PH01000815G0340, PH01000818G0390, PH01000832G0640, PH01000853G0250, PH01000862G0440, PH01000862G0600, PH01000870G0270, PH01000878G0400, PH01000885G0290, PH01000890G0050, PH01000891G0360, PH01000894G0310, PH01000907G0610, PH01000915G0100, PH01000915G0320, PH01000917G0090, PH01000918G0180, PH01000922G0160, PH01000925G0530, PH01000938G0190, PH01000942G0360,
PH01000949G0210, PH01000963G0230, PH01000964G0160, PH01000972G0490, PH01000974G0380, PH01000975G0030, PH01000978G0320, PH01000980G0570, PH01000988G0460, PH01001005G0460, PH01001008G0250, PH01001008G0410, PH01001010G0040, PH01001019G0530, PH01001020G0160, PH01001024G0050, PH01001028G0480, PH01001030G0530, PH01001032G0370, PH01001036G0420, PH01001036G0590, PH01001037G0610, PH01001046G0190, PH01001051G0530, PH01001057G0390,
PH01001057G0580, PH01001063G0030, PH01001064G0040, PH01001065G0020, PH01001070G0190, PH01001083G0160, PH01001090G0640, PH01001099G0310, PH01001105G0370, PH01001115G0450, PH01001122G0260, PH01001125G0060, PH01001134G0540, PH01001139G0250, PH01001153G0250, PH01001155G0070, PH01001158G0600, PH01001165G0020, PH01001168G0090, PH01001173G0360, PH01001177G0680, PH01001178G0310, PH01001213G0120, PH01001215G0340, PH01001219G0450,
PH01001221G0570, PH01001226G0550, PH01001228G0110, PH01001230G0370, PH01001233G0470, PH01001251G0530, PH01001266G0620, PH01001268G0240, PH01001281G0440, PH01001289G0130, PH01001289G0520, PH01001293G0280, PH01001294G0110, PH01001298G0060, PH01001303G0100, PH01001303G0110, PH01001317G0160, PH01001333G0210, PH01001339G0500, PH01001341G0280, PH01001342G0270, PH01001347G0250, PH01001350G0320, PH01001355G0430, PH01001366G0330,
PH01001366G0480, PH01001382G0040, PH01001382G0160, PH01001405G0400, PH01001415G0290, PH01001445G0350, PH01001446G0050, PH01001448G0160, PH01001472G0070, PH01001472G0200, PH01001480G0090, PH01001484G0310, PH01001486G0290, PH01001490G0240, PH01001493G0160, PH01001497G0240, PH01001502G0010, PH01001504G0340, PH01001508G0060, PH01001510G0330, PH01001513G0210, PH01001523G0070, PH01001529G0090, PH01001555G0390, PH01001558G0270,
PH01001585G0430, PH01001590G0300, PH01001592G0010, PH01001597G0080, PH01001603G0240, PH01001609G0130, PH01001614G0280, PH01001616G0240, PH01001629G0100, PH01001639G0340, PH01001640G0300, PH01001646G0220, PH01001650G0210, PH01001660G0040, PH01001674G0380, PH01001676G0090, PH01001677G0420, PH01001678G0280, PH01001722G0210, PH01001722G0270, PH01001726G0180, PH01001731G0320, PH01001738G0130, PH01001763G0090, PH01001763G0150,
PH01001779G0350, PH01001786G0160, PH01001806G0160, PH01001810G0440, PH01001812G0260, PH01001814G0060, PH01001822G0210, PH01001843G0210, PH01001845G0480, PH01001846G0020, PH01001860G0300, PH01001882G0190, PH01001899G0220, PH01001915G0260, PH01001919G0090, PH01001920G0160, PH01001928G0180, PH01001939G0300, PH01001947G0410, PH01001961G0090, PH01001962G0280, PH01001974G0260, PH01001980G0240, PH01001986G0230, PH01002002G0040,
PH01002003G0190, PH01002027G0250, PH01002028G0260, PH01002034G0220, PH01002036G0090, PH01002049G0150, PH01002063G0170, PH01002084G0220, PH01002124G0160, PH01002131G0120, PH01002139G0190, PH01002148G0300, PH01002172G0060, PH01002172G0330, PH01002182G0340, PH01002207G0170, PH01002217G0270, PH01002237G0050, PH01002266G0050, PH01002308G0110, PH01002310G0060, PH01002324G0300, PH01002343G0330, PH01002404G0070, PH01002405G0230,
PH01002435G0020, PH01002448G0260, PH01002452G0070, PH01002452G0120, PH01002461G0200, PH01002478G0010, PH01002500G0170, PH01002630G0210, PH01002694G0120, PH01002698G0190, PH01002718G0180, PH01002764G0170, PH01002774G0100, PH01002789G0180, PH01002819G0050, PH01002823G0260, PH01002898G0190, PH01002909G0090, PH01002911G0010, PH01002921G0160, PH01002954G0020, PH01002958G0060, PH01002962G0020, PH01002968G0230, PH01002988G0200,
PH01002992G0200, PH01003000G0050, PH01003021G0210, PH01003023G0190, PH01003046G0060, PH01003059G0070, PH01003064G0180, PH01003070G0070, PH01003084G0110, PH01003084G0120, PH01003092G0290, PH01003125G0200, PH01003161G0050, PH01003175G0090, PH01003175G0180, PH01003178G0150, PH01003181G0130, PH01003216G0190, PH01003223G0120, PH01003258G0080, PH01003258G0170, PH01003282G0180, PH01003283G0250, PH01003318G0230, PH01003333G0130,
PH01003357G0120, PH01003358G0130, PH01003361G0120, PH01003405G0130, PH01003425G0070, PH01003429G0180, PH01003526G0130, PH01003574G0050, PH01003629G0020, PH01003648G0100, PH01003671G0100, PH01003695G0010, PH01003704G0170, PH01003760G0060, PH01003760G0070, PH01003786G0070, PH01003798G0030, PH01003810G0010, PH01003817G0170, PH01003834G0160, PH01003848G0010, PH01003854G0170, PH01003883G0100, PH01003890G0130, PH01003947G0020,
PH01003978G0040, PH01004002G0150, PH01004004G0070, PH01004034G0090, PH01004054G0090, PH01004057G0090, PH01004061G0060, PH01004090G0100, PH01004106G0180, PH01004114G0010, PH01004184G0110, PH01004222G0040, PH01004222G0050, PH01004270G0150, PH01004356G0190, PH01004434G0140, PH01004437G0040, PH01004537G0030, PH01004602G0140, PH01004610G0110, PH01004652G0060, PH01004791G0030, PH01005162G0020, PH01005199G0080, PH01005333G0010,
PH01005398G0010, PH01005412G0060, PH01005435G0020, PH01005940G0040, PH01005976G0040, PH01006435G0010, PH01007086G0020, PH01008591G0020, PH01028191G0010, PH01087490G0010, PH01157007G0010, PH01225068G0010, PH01264417G0010
